S-adenosyl-L-methionine biosynthesis in Rickettsia felis str. Pedreira

Class: Amino-acid biosynthesis. Proteins placed by automatic annotation (unreviewed entries).

Other members. Genes: RFEPED_1136 (A0A0F3MW10)
